Organism: Zea mays
Source: MapMan bin assignment (PLAZA 5.0)

Genes assigned to this bin (1):
- LOC100272301 (uncharacterized LOC100272301)

MapMan bin: Protein translocation > nucleus > nucleocytoplasmic transport > nuclear pore complex (NPC) > linker subcomplex > scaffold nucleoporin (NUP88)
Identifier: 23.5.1.1.3.2
Parent bin: Protein translocation > nucleus > nucleocytoplasmic transport > nuclear pore complex (NPC) > linker subcomplex
